MapMan bin: RNA processing > RNA surveillance > exosome complex > associated co-factor activities
Species: Oryza sativa Kitaake
Database: MapMan bin assignment (PLAZA 5.0)
Identifier: 16.4.1.2
Parent bin: RNA processing > RNA surveillance > exosome complex
Child terms with annotated genes: RNA processing > RNA surveillance > exosome complex > associated co-factor activities > exoribonuclease (RRP6L) (3); RNA processing > RNA surveillance > exosome complex > associated co-factor activities > exoribonuclease (Dis3/RRP44) (1); RNA processing > RNA surveillance > exosome complex > associated co-factor activities > Nuclear Exosome Targeting (NEXT) activation complex (5); RNA processing > RNA surveillance > exosome complex > associated co-factor activities > RNA degradation surveillance factor (SOP1) (1); RNA processing > RNA surveillance > exosome complex > associated co-factor activities > poly(A) RNA polymerase (TRF4) (1); RNA processing > RNA surveillance > exosome complex > associated co-factor activities > SUPERKILLER (SKI) regulation complex (6); RNA processing > RNA surveillance > exosome complex > associated co-factor activities > regulatory cofactor (RST1) (1); RNA processing > RNA surveillance > exosome complex > associated co-factor activities > regulatory cofactor (RIPR) (1)

RNA processing > RNA surveillance > exosome complex > associated co-factor activities > exoribonuclease (RRP6L) (3):
- OsKitaake03g045300
- OsKitaake10g110200
- OsKitaake07g159300

RNA processing > RNA surveillance > exosome complex > associated co-factor activities > exoribonuclease (Dis3/RRP44) (1):
- OsKitaake03g025000

RNA processing > RNA surveillance > exosome complex > associated co-factor activities > Nuclear Exosome Targeting (NEXT) activation complex (5):
OsKitaake12g095100, OsKitaake11g052800, OsKitaake06g163400, OsKitaake05g168500, OsKitaake01g419400

RNA processing > RNA surveillance > exosome complex > associated co-factor activities > RNA degradation surveillance factor (SOP1) (1):
- OsKitaake06g226600

RNA processing > RNA surveillance > exosome complex > associated co-factor activities > poly(A) RNA polymerase (TRF4) (1):
- OsKitaake01g275200

RNA processing > RNA surveillance > exosome complex > associated co-factor activities > SUPERKILLER (SKI) regulation complex (6):
OsKitaake01g011100, OsKitaake02g048000, OsKitaake04g246500, OsKitaake04g309800, OsKitaake10g181700, OsKitaake11g222100

RNA processing > RNA surveillance > exosome complex > associated co-factor activities > regulatory cofactor (RST1) (1):
- OsKitaake01g049000

RNA processing > RNA surveillance > exosome complex > associated co-factor activities > regulatory cofactor (RIPR) (1):
OsKitaake05g263600
